Tetrahydrofolate interconversion in Peptacetobacter hominis

Class: One-carbon metabolism. Proteins placed by automatic annotation (unreviewed entries).

Member: methylenetetrahydrofolate reductase (NADH) (EC 1.5.1.54); methylenetetrahydrofolate reductase [NAD(P)H] (EC 1.5.1.20). Genes: EXD82_04620 (A0A544QW54)
  (6S)-5-methyl-5,6,7,8-tetrahydrofolate + NAD(+) = (6R)-5,10-methylene-5,6,7,8-tetrahydrofolate + NADH + H(+) [RHEA:19821]
Member: formate--tetrahydrofolate ligase (EC 6.3.4.3). Genes: fhs (EXD82_06785, A0A544QUI9)
  (6S)-5,6,7,8-tetrahydrofolate + formate + ATP = (6R)-10-formyltetrahydrofolate + ADP + phosphate [RHEA:20221]
Member: methenyltetrahydrofolate cyclohydrolase (EC 3.5.4.9); methylenetetrahydrofolate dehydrogenase (NADP(+)) (EC 1.5.1.5). Genes: folD (EXD82_04630, A0A544QW49)
  (6R)-5,10-methenyltetrahydrofolate + H2O = (6R)-10-formyltetrahydrofolate + H(+) [RHEA:23700]
  (6R)-5,10-methylene-5,6,7,8-tetrahydrofolate + NADP(+) = (6R)-5,10-methenyltetrahydrofolate + NADPH [RHEA:22812]
